7-cyano-7-deazaguanine biosynthesis in Desulfonauticus submarinus

Class: Purine metabolism. Proteins placed by automatic annotation (unreviewed entries).

Member: 6-carboxytetrahydropterin synthase (EC 4.1.2.50). Genes: SAMN04488516_101119 (A0A1G9ZQA9)
  7,8-dihydroneopterin 3'-triphosphate + H2O = 6-carboxy-5,6,7,8-tetrahydropterin + triphosphate + acetaldehyde + 2 H(+) [RHEA:27966]
